Organism: Solanum tuberosum
Source: MapMan bin assignment (Mercator4 v7, UniTato)

Genes assigned to this bin (5):
Soltu.DM.06G006500, Soltu.DM.10G024100, Soltu.DM.10G024190, Soltu.DM.10G024210, Soltu.DM.10G024220

MapMan bin: RNA processing > pre-RNA group-I/-II intron splicing > PPR-type RNA splicing factor activities > mitochondrial PPR-type RNA splicing factor activities > RNA splicing factor *(RPF7)
Identifier: 15.2.1.1.16
Parent bin: RNA processing > pre-RNA group-I/-II intron splicing > PPR-type RNA splicing factor activities > mitochondrial PPR-type RNA splicing factor activities
